# TNF signaling pathway - Phocoena phocoena (harbor porpoise)
KEGG pathway pphc04668
Organism: Phocoena phocoena (harbor porpoise) (Eukaryotes > Animals > Mammals > Artiodactyla)
Projected from a reference pathway through KEGG orthologs, so not all of it need apply to this organism.
Only part of this genome's gene assignments is listed here.
Class: Environmental Information Processing > Signal transduction

[Interactions and regulation (reference wiring, genes placed by orthology)]
- Key: -> activation, -| inhibition, => induced expression, =| repressed expression, --- binding, -+- dissociation, ..> indirect effect, -/- lost interaction, ... state change.
- TNF -> TNFRSF1A
- TNFRSF1A -> TRADD
- TNFRSF1A -+- BAG4
- TRAF2/TRAF5 -> MAP3K7; MAP3K14; BIRC3/BIRC2
- BIRC3/BIRC2 ubiquitinates RIPK1
- RIPK1 -> IKBKG
- MAP3K7 phosphorylates MAP2K4/MAP2K7, MAP2K3/MAP2K6 and IKBKB
- MAP2K3/MAP2K6 phosphorylates MAPK13 group (MAPK13, MAPK14, MAPK12, MAPK11)
- MAPK13 group -> CEBPB
- MAPK13 group ..> RPS6KA5/RPS6KA4
- RPS6KA5/RPS6KA4 -> CREB1 group (CREB1, CREB3L4, CREB3L3, CREB3, CREB3L1, CREB3L2, ATF2, ATF4, CREB5, ATF6B)
- MAP2K4/MAP2K7 phosphorylates MAPK9/MAPK10/MAPK8
- MAPK9/MAPK10/MAPK8 ..> JUN/FOS
- MAPK9/MAPK10/MAPK8 -> ITCH (phosphorylation)
- ITCH -| CFLAR
- CFLAR -| CASP8/CASP10
- CASP8/CASP10 -> CASP7; CASP3
- IKBKB phosphorylates NFKBIA
- NFKBIA -+- RELA/NFKB1
- RELA/NFKB1 => CFLAR
- MAP3K14 phosphorylates CHUK
- MAP3K5 -> MAP2K4/MAP2K7
- MAP3K8 -> MAP2K4/MAP2K7
- MAP3K8 phosphorylates MAP2K1
- MAP2K1 phosphorylates MAPK1/MAPK3
- MAPK1/MAPK3 ..> RPS6KA5/RPS6KA4
- RIPK1 --- RIPK3
- RIPK3 phosphorylates MLKL
- MLKL -> PGAM5
- RIPK1 -> FADD (phosphorylation)
- FADD -> CASP8/CASP10
- PGAM5 -> DNM1L (dephosphorylation)
- TNF/LTA -> TNFRSF1B
- TNFRSF1B -> TRAF2; DAB2IP
- TNFRSF1B -> IRF1 (indirect effect)
- TRAF2 -> PIK3CB group (PIK3CB, PIK3CA, PIK3CD, PIK3R1, PIK3R2, PIK3R3); MAP3K14; BIRC3/BIRC2
- MAP3K14 phosphorylates IKBKG/IKBKB/CHUK
- IKBKG/IKBKB/CHUK phosphorylates NFKBIA
- PIK3CB group ..> AKT1/AKT3/AKT2 (phosphorylation)
- BIRC3/BIRC2 -> RIPK1
- RIPK1 -> MAP2K3
- MAP2K3 phosphorylates MAPK13 group
- DAB2IP ..> MAPK9/MAPK10/MAPK8
- MAPK9/MAPK10/MAPK8 phosphorylates JUN
- IRF1 => IFNB1

[Genes]
- PIK3CB (136121894): phosphatidylinositol-4,5-bisphosphate 3-kinase catalytic subunit alpha/beta/delta [K00922; EC 2.7.1.153]
- PIK3CA (136122218): phosphatidylinositol-4,5-bisphosphate 3-kinase catalytic subunit alpha/beta/delta [K00922; EC 2.7.1.153]
- PIK3CD (136137001): phosphatidylinositol-4,5-bisphosphate 3-kinase catalytic subunit alpha/beta/delta [K00922; EC 2.7.1.153]
- 136126820: matrix metalloproteinase-3 (stromelysin 1, progelatinase) [K01394; EC 3.4.24.17]
- CASP3 (136141701): caspase 3 [K02187; EC 3.4.22.56]
- FADD (136127066): FAS-associated death domain protein [K02373]
- NFKB1 (136123425): nuclear factor NF-kappa-B p105 subunit [K02580]
- PIK3R1 (136120986): phosphoinositide-3-kinase regulatory subunit alpha/beta/delta [K02649]
- PIK3R2 (136121133): phosphoinositide-3-kinase regulatory subunit alpha/beta/delta [K02649]
- PIK3R3 (136139988): phosphoinositide-3-kinase regulatory subunit alpha/beta/delta [K02649]
- RIPK1 (136129463): receptor-interacting serine/threonine-protein kinase 1 [K02861; EC 2.7.11.1]
- TNF (136130037): (RefSeq) tumor necrosis factor [K03156]
- TNFRSF1A (136130956): (RefSeq) tumor necrosis factor receptor superfamily member 1A [K03158]
- TRADD (136141053): tumor necrosis factor receptor type 1-associated DEATH domain protein [K03171]
- TRAF1 (136124684): TNF receptor-associated factor 1 [K03172]
- TRAF2 (136124385): TNF receptor-associated factor 2 [K03173; EC 2.3.2.27]
- TRAF3 (136118115): TNF receptor-associated factor 3 [K03174]
- MAP2K1 (136118026): mitogen-activated protein kinase kinase 1 [K04368; EC 2.7.12.2]
- MAPK1 (136133325): mitogen-activated protein kinase 1/3 [K04371; EC 2.7.11.24]
- MAPK3 (136134400): mitogen-activated protein kinase 1/3 [K04371; EC 2.7.11.24]
- ATF4 (136130502): cyclic AMP-dependent transcription factor ATF-4 [K04374]
- FOS (136117901): proto-oncogene protein c-fos [K04379]
- FAS (136136010): (RefSeq) tumor necrosis factor receptor superfamily member 6 [K04390]
- CASP7 (136136174): caspase 7 [K04397; EC 3.4.22.60]
- CASP8 (136125483): caspase 8 [K04398; EC 3.4.22.61]
- CASP10 (136125731): caspase 10 [K04400; EC 3.4.22.63]
- TAB1 (136131310): TAK1-binding protein 1 [K04403]
- TAB2 (136132164): TAK1-binding protein 2 [K04404]
- MAP3K8 (136119084): mitogen-activated protein kinase kinase kinase 8 [K04415; EC 2.7.11.25]
- MAP3K5 (136132246): mitogen-activated protein kinase kinase kinase 5 [K04426; EC 2.7.11.25]
- MAP3K7 (136131753): mitogen-activated protein kinase kinase kinase 7 [K04427; EC 2.7.11.25]
- MAP2K4 (136138072): mitogen-activated protein kinase kinase 4 [K04430; EC 2.7.12.2]
- MAP2K7 (136121677): mitogen-activated protein kinase kinase 7 [K04431; EC 2.7.12.2]
- MAP2K3 (136138039): mitogen-activated protein kinase kinase 3 [K04432; EC 2.7.12.2]
- MAP2K6 (136138033): mitogen-activated protein kinase kinase 6 [K04433; EC 2.7.12.2]
- MAPK9 (136120654): mitogen-activated protein kinase 8/9/10 (c-Jun N-terminal kinase) [K04440; EC 2.7.11.24]
- MAPK10 (136123458): mitogen-activated protein kinase 8/9/10 (c-Jun N-terminal kinase) [K04440; EC 2.7.11.24]
- MAPK8 (136136253): mitogen-activated protein kinase 8/9/10 (c-Jun N-terminal kinase) [K04440; EC 2.7.11.24]
- MAPK13 (136129974): p38 MAP kinase [K04441; EC 2.7.11.24]
- MAPK14 (136129975): p38 MAP kinase [K04441; EC 2.7.11.24]
- MAPK12 (136131549): p38 MAP kinase [K04441; EC 2.7.11.24]
- MAPK11 (136131550): p38 MAP kinase [K04441; EC 2.7.11.24]
- RPS6KA5 (136118728): ribosomal protein S6 kinase alpha-5 [K04445; EC 2.7.11.1]
- JUN (136124869): transcription factor AP-1 [K04448]
- ATF2 (136125549): cyclic AMP-dependent transcription factor ATF-2 [K04450]
- AKT1 (136118632): RAC serine/threonine-protein kinase [K04456; EC 2.7.11.1]
- AKT3 (136136354): RAC serine/threonine-protein kinase [K04456; EC 2.7.11.1]
- AKT2 (136141045): RAC serine/threonine-protein kinase [K04456; EC 2.7.11.1]
- MAP3K14 (136138687): mitogen-activated protein kinase kinase kinase 14 [K04466; EC 2.7.11.25]
- CHUK (136136679): inhibitor of nuclear factor kappa-B kinase subunit alpha [K04467; EC 2.7.11.10]
- IL1B (136134031): (RefSeq) interleukin-1 beta isoform X1 [K04519]
- SOCS3 (136138554): suppressor of cytokine signaling 3 [K04696]
- CFLAR (136126054): CASP8 and FADD-like apoptosis regulator [K04724]
- XIAP (136142534): E3 ubiquitin-protein ligase XIAP [K04725; EC 2.3.2.27]
- NFKBIA (136117989): NF-kappa-B inhibitor alpha [K04734]
- RELA (136127446): transcription factor p65 [K04735]
- TNFRSF1B (136120892): (RefSeq) tumor necrosis factor receptor superfamily member 1B isoform X1 [K05141]
- IL18R1 (136134123): (RefSeq) interleukin-18 receptor 1 [K05173]
- IL6 (136128097): (RefSeq) interleukin-6 isoform X1 [K05405]
- IFNB1 (136124478): (RefSeq) interferon beta [K05415]
- LIF (136132823): (RefSeq) leukemia inhibitory factor [K05419]
- CSF2 (136120053): (RefSeq) granulocyte-macrophage colony-stimulating factor [K05427]
- IL15 (136123284): (RefSeq) interleukin-15 [K05433]
- VEGFC (136141797): (RefSeq) vascular endothelial growth factor C [K05449]
- VEGFD (136142970): (RefSeq) vascular endothelial growth factor D [K05449]
- CSF1 (136122229): (RefSeq) macrophage colony-stimulating factor 1 isoform X1 [K05453]
- LTA (136129379): (RefSeq) lymphotoxin-alpha [K05468]
- 136123157: growth-regulated alpha protein-like [K05505]
- 136123158: growth-regulated alpha protein [K05505]
- 136123415: growth-regulated alpha protein-like [K05505]
- 136123563: C-X-C motif chemokine 6 [K05506]
- CX3CL1 (136141112): (RefSeq) fractalkine [K05508]
- ITCH (136135469): E3 ubiquitin-protein ligase Itchy [K05632; EC 2.3.2.26]
- CREB1 (136125547): cyclic AMP-responsive element-binding protein 1 [K05870]
- JAG1 (136135667): jagged-1 [K06052]
- ADAM17 (136134121): disintegrin and metalloproteinase domain-containing protein 17 [K06059; EC 3.4.24.86]
- ICAM1 (136120621): intercellular adhesion molecule 1 [K06490]
- SELE (136121530): selectin, endothelial cell [K06494]
- VCAM1 (136118795): vascular cell adhesion molecule 1 [K06527]
- IKBKB (136141826): inhibitor of nuclear factor kappa-B kinase subunit beta [K07209; EC 2.7.11.10]
- IKBKG (136142403): inhibitor of nuclear factor kappa-B kinase subunit gamma [K07210]
- MMP14 (136118908): matrix metalloproteinase-14 (membrane-inserted) [K07763; EC 3.4.24.80]
- CYLD (136140470): ubiquitin carboxyl-terminal hydrolase CYLD [K08601; EC 3.4.19.12]
- RIPK3 (136118416): receptor-interacting serine/threonine-protein kinase 3 [K08847; EC 2.7.11.1]
- MLKL (136140327): mixed lineage kinase domain-like [K08849; EC 2.7.11.1]
- JUNB (136120871): transcription factor jun-B [K09028]
- CREB5 (136128131): cyclic AMP-responsive element-binding protein 5 [K09047]
- CREB3L4 (136121119): cyclic AMP-responsive element-binding protein 3 [K09048]
- CREB3L3 (136121305): cyclic AMP-responsive element-binding protein 3 [K09048]
- CREB3 (136124848): cyclic AMP-responsive element-binding protein 3 [K09048]
- CREB3L1 (136126798): cyclic AMP-responsive element-binding protein 3 [K09048]
- CREB3L2 (136128143): cyclic AMP-responsive element-binding protein 3 [K09048]
- ATF6B (136128820): cyclic AMP-dependent transcription factor ATF-6 beta [K09049]
- BCL3 (136140819): B-cell CLL/lymphoma 3 protein [K09258]
- IRF1 (136121689): interferon regulatory factor 1 [K09444]
- BAG4 (136141832): BCL2-associated athanogene 4 [K09558]
- TRAF5 (136129337): TNF receptor-associated factor 5 [K09849]
- CEBPB (136134909): CCAAT/enhancer binding protein (C/EBP), beta [K10048]
- NOD2 (136141154): nucleotide-binding oligomerization domain-containing protein 2 [K10165]
- TNFAIP3 (136131809): tumor necrosis factor, alpha-induced protein 3 [K11859; EC 3.4.19.12]
- PTGS2 (136138066): prostaglandin-endoperoxide synthase 2 [K11987; EC 1.14.99.1]
- CCL5 (136138190): (RefSeq) C-C motif chemokine 5 [K12499]
- CXCL10 (136123501): (RefSeq) C-X-C motif chemokine 10 [K12671]
- TAB3 (136142856): TAK1-binding protein 3 [K12793]
- 136138040: C-C motif chemokine 2 [K14624]
- CCL20 (136125974): (RefSeq) C-C motif chemokine 20 isoform X1 [K14625]
- PGAM5 (136132994): serine/threonine-protein phosphatase PGAM5 [K15637; EC 3.1.3.16]
- BIRC3 (136126497): baculoviral IAP repeat-containing protein 2/3 [K16060]
- BIRC2 (136126532): baculoviral IAP repeat-containing protein 2/3 [K16060]
- EDN1 (136129232): (RefSeq) endothelin-1 [K16366]
- RPS6KA4 (136127625): ribosomal protein S6 kinase alpha-4 [K16510; EC 2.7.11.1]
- DNM1L (136130959): dynamin 1-like protein [K17065; EC 3.6.5.5]
- DAB2IP (136124142): disabled homolog 2-interacting protein [K19901]
- FRMD8 (136127118): FERM domain-containing protein 8 [K23972]
